Pathway: Galactose metabolism - Acidovorax sp. JS42
KEGG pathway ajs00052
Organism: Acidovorax sp. JS42 (Prokaryotes > Bacteria > Betaproteobacteria > Acidovorax)
Derived from the reference map by orthology, which does not show that the pathway is active here.
Class: Metabolism > Carbohydrate metabolism

Reactions:
  UDP-alpha-D-galactose <=> UDP-glucose. UDP-glucose <=> UDP-alpha-D-galactose (R00291, EC 5.1.3.2). Catalysed by UDP-glucose 4-epimerase: Ajs_0774.
  D-Tagatose 6-phosphate <=> D-Tagatose 1,6-bisphosphate. D-Tagatose 6-phosphate + ATP <=> D-Tagatose 1,6-bisphosphate + ADP (R03236, EC 2.7.1.11). Catalysed by ATP-dependent phosphofructokinase / diphosphate-dependent phosphofructokinase: Ajs_3260.
  alpha-D-Glucose <=> alpha-D-Glucose 6-phosphate. ATP + alpha-D-Glucose <=> ADP + alpha-D-Glucose 6-phosphate (R01786, EC 2.7.1.2). Catalysed by glucokinase: Ajs_0500.
  D-Glucose 1-phosphate <=> UDP-glucose. UTP + D-Glucose 1-phosphate <=> Diphosphate + UDP-glucose (R00289, EC 2.7.7.9). Catalysed by UTP--glucose-1-phosphate uridylyltransferase: Ajs_2897.
